A KEGG organism pathway
Organism: Chryseobacterium oryzae (Prokaryotes > Bacteria > Bacteroidota > Chryseobacterium)
Projected from a reference pathway through KEGG orthologs, so not all of it need apply to this organism.

[Reaction sequence 1]
Step 1: 5-Phospho-alpha-D-ribose 1-diphosphate + L-Glutamine => 5-Phosphoribosylamine. 5-Phosphoribosylamine + Diphosphate + L-Glutamate <=> L-Glutamine + 5-Phospho-alpha-D-ribose 1-diphosphate + H2O (R01072, EC 2.4.2.14). Catalysed by amidophosphoribosyltransferase: purF (MTP08_06525).
Step 2: 5-Phosphoribosylamine => 5'-Phosphoribosylglycinamide. ATP + 5-Phosphoribosylamine + Glycine <=> ADP + Orthophosphate + 5'-Phosphoribosylglycinamide (R04144, EC 6.3.4.13). Catalysed by phosphoribosylamine---glycine ligase: purD (MTP08_07585).
Step 3: 5'-Phosphoribosylglycinamide => 5'-Phosphoribosyl-N-formylglycinamide. 10-Formyltetrahydrofolate + 5'-Phosphoribosylglycinamide <=> Tetrahydrofolate + 5'-Phosphoribosyl-N-formylglycinamide (R04325, EC 2.1.2.2). Catalysed by phosphoribosylglycinamide formyltransferase 1: purN (MTP08_07595).
Step 4: 5'-Phosphoribosyl-N-formylglycinamide => 2-(Formamido)-N1-(5'-phosphoribosyl)acetamidine. ATP + 5'-Phosphoribosyl-N-formylglycinamide + L-Glutamine + H2O <=> ADP + Orthophosphate + 2-(Formamido)-N1-(5'-phosphoribosyl)acetamidine + L-Glutamate (R04463, EC 6.3.5.3). Catalysed by phosphoribosylformylglycinamidine synthase: MTP08_04985.
Step 5: 2-(Formamido)-N1-(5'-phosphoribosyl)acetamidine => Aminoimidazole ribotide. ATP + 2-(Formamido)-N1-(5'-phosphoribosyl)acetamidine <=> ADP + Orthophosphate + Aminoimidazole ribotide (R04208, EC 6.3.3.1). Catalysed by phosphoribosylformylglycinamidine cyclo-ligase: purM (MTP08_07600).
Step 6: Aminoimidazole ribotide => 5-Carboxyamino-1-(5-phospho-D-ribosyl)imidazole. ATP + Aminoimidazole ribotide + HCO3- <=> ADP + Orthophosphate + 5-Carboxyamino-1-(5-phospho-D-ribosyl)imidazole (R07404, EC 6.3.4.18). Catalysed by 5-(carboxyamino)imidazole ribonucleotide synthase: MTP08_09680.
Step 7: 5-Carboxyamino-1-(5-phospho-D-ribosyl)imidazole <=> 1-(5-Phospho-D-ribosyl)-5-amino-4-imidazolecarboxylate (R07405, EC 5.4.99.18). Catalysed by 5-(carboxyamino)imidazole ribonucleotide mutase: purE (MTP08_09660).
Step 8: 1-(5-Phospho-D-ribosyl)-5-amino-4-imidazolecarboxylate <=> 1-(5'-Phosphoribosyl)-5-amino-4-(N-succinocarboxamide)-imidazole. ATP + 1-(5-Phospho-D-ribosyl)-5-amino-4-imidazolecarboxylate + L-Aspartate <=> ADP + Orthophosphate + 1-(5'-Phosphoribosyl)-5-amino-4-(N-succinocarboxamide)-imidazole (R04591, EC 6.3.2.6). Catalysed by phosphoribosylaminoimidazole-succinocarboxamide synthase: MTP08_06530.
Step 9: 1-(5'-Phosphoribosyl)-5-amino-4-(N-succinocarboxamide)-imidazole <=> 1-(5'-Phosphoribosyl)-5-amino-4-imidazolecarboxamide. 1-(5'-Phosphoribosyl)-5-amino-4-(N-succinocarboxamide)-imidazole <=> Fumarate + 1-(5'-Phosphoribosyl)-5-amino-4-imidazolecarboxamide (R04559, EC 4.3.2.2). Catalysed by adenylosuccinate lyase: purB (MTP08_04975).
Step 10: 1-(5'-Phosphoribosyl)-5-amino-4-imidazolecarboxamide => 1-(5'-Phosphoribosyl)-5-formamido-4-imidazolecarboxamide. 10-Formyltetrahydrofolate + 1-(5'-Phosphoribosyl)-5-amino-4-imidazolecarboxamide <=> Tetrahydrofolate + 1-(5'-Phosphoribosyl)-5-formamido-4-imidazolecarboxamide (R04560, EC 2.1.2.3). Catalysed by phosphoribosylaminoimidazolecarboxamide formyltransferase / IMP cyclohydrolase: purH (MTP08_07590).
Step 11: 1-(5'-Phosphoribosyl)-5-formamido-4-imidazolecarboxamide <=> IMP. IMP + H2O <=> 1-(5'-Phosphoribosyl)-5-formamido-4-imidazolecarboxamide (R01127, EC 3.5.4.10). Catalysed by phosphoribosylaminoimidazolecarboxamide formyltransferase / IMP cyclohydrolase: purH.

[Reaction sequence 2]
Step 1: IMP => Xanthosine 5'-phosphate. IMP + NAD+ + H2O <=> Xanthosine 5'-phosphate + NADH + H+ (R01130, EC 1.1.1.205). Catalysed by IMP dehydrogenase: guaB (MTP08_01025).
Step 2: Xanthosine 5'-phosphate => GMP. ATP + Xanthosine 5'-phosphate + Ammonia <=> AMP + Diphosphate + GMP (R01230, EC 6.3.5.2). Catalysed by GMP synthase (glutamine-hydrolysing): guaA (MTP08_07580). Alternatively: ATP + Xanthosine 5'-phosphate + L-Glutamine + H2O <=> AMP + Diphosphate + GMP + L-Glutamate (R01231, EC 6.3.5.2). Catalysed by GMP synthase (glutamine-hydrolysing): guaA.
Step 3: GMP <=> GDP. ATP + GMP <=> ADP + GDP (R00332, EC 2.7.4.8). Catalysed by guanylate kinase: gmk (MTP08_04110).
Step 4: GDP <=> GTP. ATP + GDP <=> ADP + GTP (R00330, EC 2.7.4.6). Catalysed by nucleoside-diphosphate kinase: MTP08_06710.

[Reaction sequence 3]
Step 1: IMP => N6-(1,2-Dicarboxyethyl)-AMP. GTP + IMP + L-Aspartate <=> GDP + Orthophosphate + N6-(1,2-Dicarboxyethyl)-AMP (R01135, EC 6.3.4.4). Catalysed by adenylosuccinate synthase: MTP08_11325.
Step 2: N6-(1,2-Dicarboxyethyl)-AMP => AMP. N6-(1,2-Dicarboxyethyl)-AMP <=> Fumarate + AMP (R01083, EC 4.3.2.2). Catalysed by adenylosuccinate lyase: purB.
Step 3: AMP <=> ADP. ATP + AMP <=> 2 ADP (R00127, EC 2.7.4.3). Catalysed by adenylate kinase: MTP08_08835.
Step 4: ADP <=> ATP. ATP + NDP <=> ADP + Nucleoside triphosphate (R00331, EC 2.7.4.6). Catalysed by nucleoside-diphosphate kinase: MTP08_06710.

[Reaction sequence 4]
Step 1: ADP => dADP. dADP + Thioredoxin disulfide + H2O <=> Thioredoxin + ADP (R02017, EC 1.17.4.1). Catalysed by ribonucleoside-diphosphate reductase alpha chain: MTP08_03640; ribonucleoside-diphosphate reductase beta chain: MTP08_03650.
Step 2: dADP <=> dATP. ATP + dADP <=> ADP + dATP (R01137, EC 2.7.4.6). Catalysed by nucleoside-diphosphate kinase: MTP08_06710.
Step 3: New starting compound: GDP => dGDP. dGDP + Thioredoxin disulfide + H2O <=> GDP + Thioredoxin (R02019, EC 1.17.4.1). Catalysed by ribonucleoside-diphosphate reductase alpha chain: MTP08_03640; ribonucleoside-diphosphate reductase beta chain: MTP08_03650.
Step 4: dGDP <=> dGTP. ATP + dGDP <=> ADP + dGTP (R01857, EC 2.7.4.6). Catalysed by nucleoside-diphosphate kinase: MTP08_06710.
Step 5: New starting compound: CDP => dCDP. dCDP + Thioredoxin disulfide + H2O <=> Thioredoxin + CDP (R02024, EC 1.17.4.1). Catalysed by ribonucleoside-diphosphate reductase alpha chain: MTP08_03640; ribonucleoside-diphosphate reductase beta chain: MTP08_03650.
Step 6: dCDP => dCTP. ATP + dCDP <=> ADP + dCTP (R02326, EC 2.7.4.6). Catalysed by nucleoside-diphosphate kinase: MTP08_06710.
Step 7: New starting compound: UDP => dUDP. dUDP + Thioredoxin disulfide + H2O <=> Thioredoxin + UDP (R02018, EC 1.17.4.1). Catalysed by ribonucleoside-diphosphate reductase alpha chain: MTP08_03640; ribonucleoside-diphosphate reductase beta chain: MTP08_03650.
Step 8: dUDP => dUTP. ATP + dUDP <=> ADP + dUTP (R02331, EC 2.7.4.6). Catalysed by nucleoside-diphosphate kinase: MTP08_06710.

[Reaction sequence 5 (genes listed for only part of it)]
Step 1: GMP => Guanosine. GMP + H2O <=> Guanosine + Orthophosphate (R01227, EC 3.1.3.5). Catalysed by 5'-nucleotidase: MTP08_11790; 5'/3'-nucleotidase: surE (MTP08_14175).
Step 2: Guanosine <=> Guanine. Guanosine + Orthophosphate <=> Guanine + alpha-D-Ribose 1-phosphate (R02147, EC 2.4.2.1). Catalysed by purine-nucleoside phosphorylase: deoD (MTP08_12400).
Step 3: Guanine => Xanthine. Reaction R01676. No gene is listed for this step.
Step 4: Xanthine => Urate. Reaction R02103 or R02107. No gene is listed for this step.

[Further reactions]
* IMP => Inosine. IMP + H2O <=> Inosine + Orthophosphate (R01126, EC 3.1.3.5). Catalysed by 5'-nucleotidase: MTP08_11790; 5'/3'-nucleotidase: surE.
* AMP => Adenosine. AMP + H2O <=> Adenosine + Orthophosphate (R00183, EC 3.1.3.5). Catalysed by 5'-nucleotidase: MTP08_11790; 5'/3'-nucleotidase: surE.
* Inosine <=> Hypoxanthine. Inosine + Orthophosphate <=> Hypoxanthine + alpha-D-Ribose 1-phosphate (R01863, EC 2.4.2.1). Catalysed by purine-nucleoside phosphorylase: deoD.
* D-Ribose 5-phosphate => 5-Phospho-alpha-D-ribose 1-diphosphate. ATP + D-Ribose 5-phosphate <=> AMP + 5-Phospho-alpha-D-ribose 1-diphosphate (R01049, EC 2.7.6.1). Catalysed by ribose-phosphate pyrophosphokinase: MTP08_00470.
* 1-(5'-Phosphoribosyl)-5-amino-4-imidazolecarboxamide <=> 5-Amino-4-imidazolecarboxyamide. 1-(5'-Phosphoribosyl)-5-amino-4-imidazolecarboxamide + Diphosphate <=> 5-Amino-4-imidazolecarboxyamide + 5-Phospho-alpha-D-ribose 1-diphosphate (R04378, EC 2.4.2.7). Catalysed by adenine phosphoribosyltransferase: MTP08_00560.
* Hypoxanthine => IMP. IMP + Diphosphate <=> Hypoxanthine + 5-Phospho-alpha-D-ribose 1-diphosphate (R01132, EC 2.4.2.8). Catalysed by hypoxanthine phosphoribosyltransferase: MTP08_08830.
* Adenine <=> Deoxyadenosine. Deoxyadenosine + Orthophosphate <=> Adenine + 2-Deoxy-D-ribose 1-phosphate (R02557, EC 2.4.2.1). Catalysed by purine-nucleoside phosphorylase: deoD.
* Deoxyadenosine => dAMP. ATP + Deoxyadenosine <=> ADP + dAMP (R02089, EC 2.7.1.76). Catalysed by deoxyadenosine/deoxycytidine kinase: MTP08_08540.
* dAMP <=> dADP. ATP + dAMP <=> ADP + dADP (R01547, EC 2.7.4.3). Catalysed by adenylate kinase: MTP08_08835.
* dAMP <=> Deoxyadenosine. dAMP + H2O <=> Deoxyadenosine + Orthophosphate (R02088, EC 3.1.3.5). Catalysed by 5'-nucleotidase: MTP08_11790; 5'/3'-nucleotidase: surE.
* Deoxyinosine <=> Hypoxanthine. Deoxyinosine + Orthophosphate <=> Hypoxanthine + 2-Deoxy-D-ribose 1-phosphate (R02748, EC 2.4.2.1). Catalysed by purine-nucleoside phosphorylase: deoD.
* AMP <=> Adenine. AMP + Diphosphate <=> Adenine + 5-Phospho-alpha-D-ribose 1-diphosphate (R00190, EC 2.4.2.7). Catalysed by adenine phosphoribosyltransferase: MTP08_00560.
* Adenosine <=> Adenine. Adenosine + Orthophosphate <=> Adenine + alpha-D-Ribose 1-phosphate (R01561, EC 2.4.2.1). Catalysed by purine-nucleoside phosphorylase: deoD.
* Xanthine => Xanthosine 5'-phosphate. Xanthosine 5'-phosphate + Diphosphate <=> Xanthine + 5-Phospho-alpha-D-ribose 1-diphosphate (R02142, EC 2.4.2.8). Catalysed by hypoxanthine phosphoribosyltransferase: MTP08_08830.
* Xanthosine 5'-phosphate => Xanthosine. Xanthosine 5'-phosphate + H2O <=> Xanthosine + Orthophosphate (R02719, EC 3.1.3.5). Catalysed by 5'-nucleotidase: MTP08_11790; 5'/3'-nucleotidase: surE.
* Xanthosine <=> Xanthine. Xanthosine + Orthophosphate <=> Xanthine + alpha-D-Ribose 1-phosphate (R02297, EC 2.4.2.1). Catalysed by purine-nucleoside phosphorylase: deoD.
* GMP => IMP. IMP + Ammonia + NADP+ <=> GMP + NADPH + H+ (R01134, EC 1.7.1.7). Catalysed by GMP reductase: MTP08_14185.
* Guanine => GMP. GMP + Diphosphate <=> Guanine + 5-Phospho-alpha-D-ribose 1-diphosphate (R01229, EC 2.4.2.8). Catalysed by hypoxanthine phosphoribosyltransferase: MTP08_08830.
* dGTP => dGMP. dGTP + H2O <=> dGMP + Diphosphate (R01855, EC 3.6.1.-). Catalysed by XTP/dITP diphosphohydrolase: rdgB (MTP08_11210).
* dGMP <=> Deoxyguanosine. dGMP + H2O <=> Deoxyguanosine + Orthophosphate (R01968, EC 3.1.3.5). Catalysed by 5'-nucleotidase: MTP08_11790; 5'/3'-nucleotidase: surE.
* dGMP <=> dGDP. ATP + dGMP <=> ADP + dGDP (R02090, EC 2.7.4.8). Catalysed by guanylate kinase: gmk.
* N6-Succino-2-amino-2'-deoxyadenylate => dZMP. N6-Succino-2-amino-2'-deoxyadenylate <=> dZMP + Fumarate (R12851, EC 4.3.2.2). Catalysed by adenylosuccinate lyase: purB.
* dZMP => dZDP. dZMP + ATP <=> dZDP + ADP (R12852, EC 2.7.4.8). Catalysed by guanylate kinase: gmk.
* dZDP => dZTP. dZDP + ATP <=> dZTP + ADP (R12853, EC 2.7.4.6). Catalysed by nucleoside-diphosphate kinase: MTP08_06710.
* Deoxyguanosine <=> Guanine. Deoxyguanosine + Orthophosphate <=> Guanine + 2-Deoxy-D-ribose 1-phosphate (R01969, EC 2.4.2.1). Catalysed by purine-nucleoside phosphorylase: deoD.
* dGTP => Deoxyguanosine. dGTP + H2O <=> Deoxyguanosine + Triphosphate (R01856, EC 3.1.5.1). Catalysed by dGTPase: dgt (MTP08_05035).
* GTP => Guanosine 3'-diphosphate 5'-triphosphate. ATP + GTP <=> AMP + Guanosine 3'-diphosphate 5'-triphosphate (R00429, EC 2.7.6.5). Catalysed by GTP diphosphokinase / guanosine-3',5'-bis(diphosphate) 3'-diphosphatase: MTP08_07315.
* Guanosine 3'-diphosphate 5'-triphosphate <=> Guanosine 3',5'-bis(diphosphate). Guanosine 3'-diphosphate 5'-triphosphate + H2O <=> Guanosine 3',5'-bis(diphosphate) + Orthophosphate (R03409, EC 3.6.1.11, 3.6.1.40). Catalysed by exopolyphosphatase / guanosine-5'-triphosphate,3'-diphosphate pyrophosphatase: MTP08_07880.
* Guanosine 3',5'-bis(diphosphate) <=> GDP. Guanosine 3',5'-bis(diphosphate) + H2O <=> GDP + Diphosphate (R00336, EC 3.1.7.2). Catalysed by GTP diphosphokinase / guanosine-3',5'-bis(diphosphate) 3'-diphosphatase: MTP08_07315.
* IDP <=> ITP. ATP + IDP <=> ADP + ITP (R00722, EC 2.7.4.6). Catalysed by nucleoside-diphosphate kinase: MTP08_06710.
* ITP => IMP. ITP + H2O <=> IMP + Diphosphate (R00720, EC 3.6.1.66). Catalysed by XTP/dITP diphosphohydrolase: rdgB.
* alpha-D-Ribose 1-phosphate <=> D-Ribose 5-phosphate (R01057, EC 5.4.2.2). Catalysed by phosphoglucomutase: MTP08_06775.
* XTP => Xanthosine 5'-phosphate. XTP + H2O <=> Xanthosine 5'-phosphate + Diphosphate (R02720, EC 3.6.1.66). Catalysed by XTP/dITP diphosphohydrolase: rdgB.
* dIDP <=> dITP. ATP + dIDP <=> ADP + dITP (R03530, EC 2.7.4.6). Catalysed by nucleoside-diphosphate kinase: MTP08_06710.
* dITP => 2'-Deoxyinosine 5'-phosphate. dITP + H2O <=> 2'-Deoxyinosine 5'-phosphate + Diphosphate (R03531, EC 3.6.1.66). Catalysed by XTP/dITP diphosphohydrolase: rdgB.
* 3'-AMP => Adenosine. 3'-AMP + H2O <=> Adenosine + Orthophosphate (R01562, EC 3.1.3.6). Catalysed by 5'/3'-nucleotidase: surE.
* Guanosine 3'-phosphate => Guanosine. Guanosine 3'-phosphate + H2O <=> Guanosine + Orthophosphate (R02148, EC 3.1.3.6). Catalysed by 5'/3'-nucleotidase: surE.

The pathway described above: Purine metabolism - Chryseobacterium oryzae
KEGG pathway corz00230
Class: Metabolism > Nucleotide metabolism

[Modules complete in this genome]
* De novo purine biosynthesis, PRPP + glutamine => IMP (M00048)
* Adenine ribonucleotide biosynthesis, IMP => ADP,ATP (M00049)
* Guanine ribonucleotide biosynthesis, IMP => GDP,GTP (M00050)
* Deoxyribonucleotide biosynthesis, ADP/GDP/CDP/UDP => dATP/dGTP/dCTP/dUTP (M00053)
* PRPP biosynthesis, ribose-5P => PRPP (M00005)
